Molybdopterin biosynthesis in Celeribacter indicus P73

Genome GCF_000819565.1 (Alphaproteobacteria); 11 of 12 orthologous groups present.

- ModA, ABC-type molybdate transport system, periplasmic component (COG0725): P73_RS13340 (WP_043869948.1, 265 aa)
- ModB, ABC-type molybdate transport system, permease component (COG4149): P73_RS13335 (WP_043869947.1, 231 aa)
- ModC, ABC-type molybdate transport system, ATPase component (COG4148): P73_RS13330 (WP_043869946.1, 365 aa)
- MoaA, GTP 3',8-cyclase MoaA (COG2896; EC 4.1.99.22): P73_RS17425 (WP_043871902.1, 337 aa)
- MoaC, Molybdenum cofactor biosynthesis enzyme MoaC (COG0315; EC 4.6.1.17): P73_RS08060 (WP_043869210.1, 158 aa)
- MoaE, Molybdopterin synthase catalytic subunit MoaE (COG0314; EC 2.8.1.12): P73_RS21630 (WP_043871182.1, 145 aa)
- MoaD, Molybdopterin synthase sulfur carrier subunit MoaD (COG1977; EC 2.8.1.12): P73_RS21635 (WP_043871183.1, 83 aa)
- MobA, Molybdopterin-guanine dinucleotide biosynthesis protein A (COG0746; EC 2.7.7.77): P73_RS03735 (WP_043868517.1, 203 aa)
- ThiF, Molybdopterin biosynthesis adenylyltransferase (COG0476; EC 2.7.7.80): P73_RS03700 (WP_043868512.1, 307 aa), P73_RS19265 (WP_043870841.1, 350 aa), P73_RS23495 (WP_043872302.1, 469 aa), P73_RS25280 (WP_074743314.1, 572 aa)
- MoeA, Molybdopterin Mo-transferase (COG0303; EC 2.10.1.1): P73_RS08055 (WP_043869209.1, 390 aa)
- MoaB, Molybdopterin adenylyltransferase MoaB/MogA (COG0521; EC 2.7.7.75): P73_RS21560 (WP_043871170.1, 180 aa)
Not found in this genome: MobB (COG1763)
